Organism: Punica granatum
Source: MapMan bin assignment (PLAZA 5.0)

Genes assigned to this bin (10):
PGR004G1812, PGR031G2351, PGR031G2500, PGR031G2644, PGR042G2182, PGR042G2687, PGR042G2804, PGR044G1367, PGR083G2486, PGR142G3678

MapMan bin: Chromatin organisation > chromatin structure > DNA bending > architectural protein (HMG-B)
Identifier: 12.1.3.1
Parent bin: Chromatin organisation > chromatin structure > DNA bending
